A KEGG organism pathway
Organism: Phyllobacterium sp. 628 (Prokaryotes > Bacteria > Alphaproteobacteria > Phyllobacterium)
Derived from the reference map by orthology, which does not show that the pathway is active here.

[Reaction sequence 1]
Step 1: L-Glutamate => L-Glutamyl 5-phosphate. ATP + L-Glutamate <=> ADP + L-Glutamyl 5-phosphate (R00239, EC 2.7.2.11). Catalysed by glutamate 5-kinase: HB779_03075.
Step 2: L-Glutamyl 5-phosphate => L-Glutamate 5-semialdehyde. L-Glutamate 5-semialdehyde + Orthophosphate + NADP+ <=> L-Glutamyl 5-phosphate + NADPH + H+ (R03313, EC 1.2.1.41). Catalysed by glutamate-5-semialdehyde dehydrogenase: HB779_03070.
Step 3: L-Glutamate 5-semialdehyde <=> (S)-1-Pyrroline-5-carboxylate. L-Glutamate 5-semialdehyde <=> (S)-1-Pyrroline-5-carboxylate + H2O (R03314). Non-enzymatic.
Step 4: (S)-1-Pyrroline-5-carboxylate <=> L-Proline. L-Proline + NADP+ <=> (S)-1-Pyrroline-5-carboxylate + NADPH + H+ (R01251, EC 1.5.1.2). Catalysed by pyrroline-5-carboxylate reductase: HB779_08420.

[Reaction sequence 2]
Step 1: L-Arginine => L-Ornithine. L-Arginine + H2O <=> L-Ornithine + Urea (R00551, EC 3.5.3.1). Catalysed by arginase: rocF (HB779_13160).
Step 2: L-Ornithine => Putrescine. L-Ornithine <=> Putrescine + CO2 (R00670, EC 4.1.1.17). Catalysed by ornithine decarboxylase: HB779_18580, HB779_20155.

[Reaction sequence 3]
Step 1: L-Proline => (S)-1-Pyrroline-5-carboxylate. L-Proline + Quinone <=> (S)-1-Pyrroline-5-carboxylate + Hydroquinone (R01253, EC 1.5.5.2). Catalysed by RHH-type transcriptional regulator, proline utilization regulon repressor / proline dehydrogenase / delta 1-pyrroline-5-carboxylate dehydrogenase: putA (HB779_19535).
Step 2: (S)-1-Pyrroline-5-carboxylate <=> L-Glutamate 5-semialdehyde. L-Glutamate 5-semialdehyde <=> (S)-1-Pyrroline-5-carboxylate + H2O (R03314). Non-enzymatic.
Step 3: L-Glutamate 5-semialdehyde => L-Glutamate. L-Glutamate 5-semialdehyde + NADP+ + H2O <=> L-Glutamate + NADPH + H+ (R13148, EC 1.2.1.88). Catalysed by RHH-type transcriptional regulator, proline utilization regulon repressor / proline dehydrogenase / delta 1-pyrroline-5-carboxylate dehydrogenase: putA.

[Reaction sequence 4]
Step 1: L-Ornithine <=> L-Glutamate 5-semialdehyde. L-Ornithine + 2-Oxoglutarate <=> L-Glutamate 5-semialdehyde + L-Glutamate (R00667, EC 2.6.1.13). Catalysed by ornithine--oxo-acid transaminase: HB779_13155.
Step 2: L-Glutamate 5-semialdehyde <=> (S)-1-Pyrroline-5-carboxylate. L-Glutamate 5-semialdehyde <=> (S)-1-Pyrroline-5-carboxylate + H2O (R03314). Non-enzymatic.
Step 3: (S)-1-Pyrroline-5-carboxylate <=> L-Proline. L-Proline + NAD+ <=> (S)-1-Pyrroline-5-carboxylate + NADH + H+ (R01248, EC 1.5.1.2). Catalysed by pyrroline-5-carboxylate reductase: HB779_08420. Alternatively: Reaction R01251 (HB779_08420), as in step 4 of reaction sequence 1.
Step 4: L-Proline => (S)-1-Pyrroline-5-carboxylate. Reaction R01253 (putA), as in step 1 of reaction sequence 3.

[Further reactions]
* Agmatine => Putrescine. Agmatine + H2O <=> Putrescine + Urea (R01157, EC 3.5.3.11). Catalysed by agmatinase: speB (HB779_12645).
* N4-Acetylaminobutanal => 4-Acetamidobutanoate. N4-Acetylaminobutanal + NAD+ + H2O <=> 4-Acetamidobutanoate + NADH + H+ (R05050, EC 1.2.1.3). Catalysed by aldehyde dehydrogenase (NAD+): HB779_08460, HB779_13025, HB779_13180, HB779_22625.
* gamma-L-Glutamylputrescine => gamma-Glutamyl-gamma-aminobutyraldehyde. gamma-L-Glutamylputrescine + H2O + Oxygen <=> gamma-Glutamyl-gamma-aminobutyraldehyde + Ammonia + Hydrogen peroxide (R07415, EC 1.4.3.-). Catalysed by gamma-glutamylputrescine oxidase: HB779_08490.
* 4-Guanidinobutanamide => 4-Guanidinobutanoate. 4-Guanidinobutanamide + H2O <=> 4-Guanidinobutanoate + Ammonia (R03180, EC 3.5.1.4). Catalysed by amidase: HB779_20160.
* L-Arginine => 5-Guanidino-2-oxopentanoate. L-Arginine + Pyruvate <=> 5-Guanidino-2-oxopentanoate + L-Alanine (R08197, EC 2.6.1.84). Catalysed by arginine:pyruvate transaminase: HB779_13035.
* Agmatine => N-Carbamoylputrescine. Agmatine + H2O <=> N-Carbamoylputrescine + Ammonia (R01416, EC 3.5.3.12). Catalysed by agmatine deiminase: HB779_21405.
* 4-Aminobutyraldehyde => 4-Aminobutanoate. 4-Aminobutyraldehyde + NADP+ + H2O <=> 4-Aminobutanoate + NADPH + H+ (R01986, EC 1.2.1.3). Catalysed by aldehyde dehydrogenase (NAD+): HB779_08460, HB779_13025, HB779_13180, HB779_22625.
* 4-Aminobutyraldehyde => 4-Aminobutanoate. 4-Aminobutyraldehyde + NAD+ + H2O <=> 4-Aminobutanoate + NADH + H+ (R02549, EC 1.2.1.3). Catalysed by aldehyde dehydrogenase (NAD+): HB779_08460, HB779_13025, HB779_13180, HB779_22625.
* Putrescine => N-Acetylputrescine. Acetyl-CoA + Putrescine <=> CoA + N-Acetylputrescine (R01154, EC 2.3.1.57). Catalysed by diamine N-acetyltransferase: HB779_20880.
* Creatinine <=> Creatine. Creatinine + H2O <=> Creatine (R01884, EC 3.5.2.10). Catalysed by creatinine amidohydrolase: HB779_16465, HB779_20505.
* Creatinine => N-Methylhydantoin. Creatinine + H2O <=> N-Methylhydantoin + Ammonia (R02922, EC 3.5.4.21). Catalysed by cytosine/creatinine deaminase: HB779_22555.
* L-Glutamate 5-semialdehyde => L-Glutamate. L-Glutamate 5-semialdehyde + NAD+ + H2O <=> L-Glutamate + NADH + H+ (R00245, EC 1.2.1.88). Catalysed by RHH-type transcriptional regulator, proline utilization regulon repressor / proline dehydrogenase / delta 1-pyrroline-5-carboxylate dehydrogenase: putA.
* (S)-1-Pyrroline-5-carboxylate => L-Glutamate. (S)-1-Pyrroline-5-carboxylate + NAD+ + 2 H2O <=> L-Glutamate + NADH + H+ (R00707, EC 1.2.1.88). Catalysed by RHH-type transcriptional regulator, proline utilization regulon repressor / proline dehydrogenase / delta 1-pyrroline-5-carboxylate dehydrogenase: putA.
* L-1-Pyrroline-3-hydroxy-5-carboxylate => Hydroxyproline. Hydroxyproline + NAD+ <=> L-1-Pyrroline-3-hydroxy-5-carboxylate + NADH + H+ (R03291, EC 1.5.1.2). Catalysed by pyrroline-5-carboxylate reductase: HB779_08420.
* L-1-Pyrroline-3-hydroxy-5-carboxylate => Hydroxyproline. Hydroxyproline + NADP+ <=> L-1-Pyrroline-3-hydroxy-5-carboxylate + NADPH + H+ (R03293, EC 1.5.1.2). Catalysed by pyrroline-5-carboxylate reductase: HB779_08420.
* L-4-Hydroxyglutamate semialdehyde => L-erythro-4-Hydroxyglutamate. L-erythro-4-Hydroxyglutamate + NADH + H+ <=> L-4-Hydroxyglutamate semialdehyde + NAD+ + H2O (R05051, EC 1.2.1.88). Catalysed by RHH-type transcriptional regulator, proline utilization regulon repressor / proline dehydrogenase / delta 1-pyrroline-5-carboxylate dehydrogenase: putA.
* L-erythro-4-Hydroxyglutamate => (4R)-4-Hydroxy-2-oxoglutarate. L-erythro-4-Hydroxyglutamate + 2-Oxoglutarate <=> (4R)-4-Hydroxy-2-oxoglutarate + L-Glutamate (R05052, EC 2.6.1.1). Catalysed by aspartate aminotransferase: HB779_19100, HB779_20190.
* L-erythro-4-Hydroxyglutamate => (4R)-4-Hydroxy-2-oxoglutarate. D-Aspartate + (4R)-4-Hydroxy-2-oxoglutarate <=> Oxaloacetate + L-erythro-4-Hydroxyglutamate (R05053, EC 2.6.1.21). Catalysed by D-alanine transaminase: HB779_13945.
* L-1-Pyrroline-3-hydroxy-5-carboxylate => L-erythro-4-Hydroxyglutamate. L-1-Pyrroline-3-hydroxy-5-carboxylate + NAD+ + 2 H2O <=> L-erythro-4-Hydroxyglutamate + NADH + H+ (R04444, EC 1.2.1.88). Catalysed by RHH-type transcriptional regulator, proline utilization regulon repressor / proline dehydrogenase / delta 1-pyrroline-5-carboxylate dehydrogenase: putA.
* L-1-Pyrroline-3-hydroxy-5-carboxylate => L-erythro-4-Hydroxyglutamate. L-1-Pyrroline-3-hydroxy-5-carboxylate + NADP+ + 2 H2O <=> L-erythro-4-Hydroxyglutamate + NADPH + H+ (R04445, EC 1.2.1.88). Catalysed by RHH-type transcriptional regulator, proline utilization regulon repressor / proline dehydrogenase / delta 1-pyrroline-5-carboxylate dehydrogenase: putA.
* L-Proline <=> D-Proline (R01255, EC 5.1.1.4). Catalysed by proline racemase: HB779_05890.
* Peptide => L-Proline. Peptide + H2O <=> L-Proline + Peptide (R00135, EC 3.4.11.5). Catalysed by proline iminopeptidase: pip (HB779_08135), pip (HB779_23840).

The pathway described above: Arginine and proline metabolism - Phyllobacterium sp. 628
KEGG pathway phyl00330
Class: Metabolism > Amino acid metabolism

[Modules complete in this genome]
* Polyamine biosynthesis, arginine => ornithine => putrescine (M00134)
* Proline biosynthesis, glutamate => proline (M00015)
* Proline degradation, proline => glutamate (M00970)
